# Protein export - Antechinus flavipes (yellow-footed antechinus)
KEGG pathway afz03060
Organism: Antechinus flavipes (yellow-footed antechinus) (Eukaryotes > Animals > Mammals > other Metatheria)
The steps and any description are KEGG's general ones. This genome's genes are matched to them by orthology.
Class: Genetic Information Processing > Folding, sorting and degradation

The protein export is the active transport of proteins from the cytoplasm to the exterior of the cell, or to the periplasmic compartment in Gram-negative bacteria. The sec dependent pathway is the general protein export system that transports newly synthesized proteins into or across the cell membrane. The translocation channel is formed from a conserved trimeric membrane protein complex, called the Sec61/SecY complex. The twin-arginine translocation (Tat) pathway is another protein transport system that transports folded proteins in bacteria, archaea, and chloroplasts. Many Tat systems comprise three functionally different membrane proteins, TatA, TatB, and TatC, but TatA and TatE seem to have overlapping functions, with TatA having by far the more important role.

Genes
GET3 (127544790): ATPase GET3 isoform X1 [K01551; EC 7.3.2.7, 7.3.-.-]
SRP14 (127549217): signal recognition particle subunit SRP14 [K03104]
SRP19 (127562619): signal recognition particle subunit SRP19 [K03105]
SRP54 (127549748): signal recognition particle subunit SRP54 [K03106; EC 3.6.5.4]
SRP68 (127560447): signal recognition particle subunit SRP68 [K03107]
SRP72 (127541145): signal recognition particle subunit SRP72 [K03108]
SRP9 (127559536): signal recognition particle subunit SRP9 [K03109]
OXA1L (127551033): YidC/Oxa1 family membrane protein insertase [K03217]
SEC61G (127553398): protein transport protein Sec61 subunit gamma isoform X1 [K07342]
SEC61B (127541492): protein transport protein Sec61 subunit beta [K09481]
HSPA5 (127550576): endoplasmic reticulum chaperone BiP [K09490; EC 5.6.1.10]
SEC63 (127562058): translocation protein SEC63 [K09540]
IMMP1L (127540177): mitochondrial inner membrane protease subunit 1 [K09647; EC 3.4.21.-]
127544546: mitochondrial inner membrane protease subunit 2 [K09648; EC 3.4.21.-]
SEC61A2 (127537980): protein transport protein Sec61 subunit alpha [K10956]
SEC61A1 (127552954): protein transport protein Sec61 subunit alpha [K10956]
SRPRB (127554213): signal recognition particle receptor subunit beta [K12272]
SEC62 (127552869): translocation protein SEC62 isoform X1 [K12275]
SPCS1 (127553904): signal peptidase complex subunit 1 [K12946; EC 3.4.-.-]
SPCS2 (127555080): signal peptidase complex subunit 2 [K12947; EC 3.4.-.-]
SPCS3 (127539594): signal peptidase complex subunit 3 [K12948; EC 3.4.-.-]
SRPRA (127554819): signal recognition particle receptor subunit alpha [K13431]
SGTA (127545130): small glutamine-rich tetratricopeptide repeat-containing protein alpha isoform X1 [K16365]
GET1 (127553779): guided entry of tail-anchored proteins factor 1 isoform X1 [K22384]
GET4 (127564182): Golgi to ER traffic protein 4 homolog isoform X1 [K23387]
UBL4A (127542466): ubiquitin-like protein 4A [K23388]
UBL4B (127562552): ubiquitin-like protein 4B [K23388]
BAG6 (127561062): large proline-rich protein BAG6 isoform X1 [K23390]
TMEM208 (127547920): SRP-independent targeting protein 2 [K27164]
